Threonine biosynthesis in Candidatus Odinarchaeum yellowstonii

Genome GCA_001940665.2 (Asgardarchaeota); 2 of 3 orthologous groups present.

- ThrB, Homoserine kinase (COG0083; EC 2.7.1.39): OdinLCB4_002235 (WEU40761.1, 311 aa)
- ThrC, Threonine synthase (COG0498; EC 4.2.3.1): OdinLCB4_001935 (WEU40710.1, 471 aa), OdinLCB4_002230 (WEU40760.1, 419 aa)
Not found in this genome: SrkA (COG2334)
